Organism: Physcomitrium patens. Proteins placed by automatic annotation (unreviewed entries).

Member: glutathione gamma-glutamate hydrolase (EC 3.4.19.13); gamma-glutamyltransferase (EC 2.3.2.2). Genes: LOC112282076 (A0A2K1KL95)
  glutathione + H2O = L-cysteinylglycine + L-glutamate [RHEA:28807]
  an S-substituted glutathione + H2O = an S-substituted L-cysteinylglycine + L-glutamate [RHEA:59468]
  an N-terminal (5-L-glutamyl)-[peptide] + an alpha-amino acid = 5-L-glutamyl amino acid + an N-terminal L-alpha-aminoacyl-[peptide] [RHEA:23904]

Pathway: glutathione metabolism (sulfur metabolism) in Physcomitrium patens.
